Pathway: Butanoate metabolism - Natronomonas moolapensis
KEGG pathway nmo00650
Organism: Natronomonas moolapensis (Prokaryotes > Archaea > Methanobacteriota > Natronomonas)
Derived from the reference map by orthology, which does not show that the pathway is active here.
Class: Metabolism > Carbohydrate metabolism

## Ketone body biosynthesis, acetyl-CoA => acetoacetate/3-hydroxybutyrate/acetone (module M00088, partly present)
1. Acetyl-CoA <=> Acetoacetyl-CoA. 2 Acetyl-CoA <=> CoA + Acetoacetyl-CoA (R00238, EC 2.3.1.9). Catalysed by acetyl-CoA C-acetyltransferase: acaB1 (Nmlp_2716), acaB3 (Nmlp_3125), acaB2 (Nmlp_3314).
2. Acetoacetyl-CoA + Acetyl-CoA => (S)-3-Hydroxy-3-methylglutaryl-CoA. (S)-3-Hydroxy-3-methylglutaryl-CoA + CoA <=> Acetyl-CoA + H2O + Acetoacetyl-CoA (R01978, EC 2.3.3.10). Catalysed by hydroxymethylglutaryl-CoA synthase: hmgB (Nmlp_1619).
3. (S)-3-Hydroxy-3-methylglutaryl-CoA => Acetoacetate + Acetyl-CoA. Reaction R01360. No gene is listed for this step.
4. Acetoacetate <=> (R)-3-Hydroxybutanoate. (R)-3-Hydroxybutanoate + NAD+ <=> Acetoacetate + NADH + H+ (R01361, EC 1.1.1.30). Catalysed by 3-hydroxybutyrate dehydrogenase: Nmlp_1825, Nmlp_2841.
5. From the product of step 3: Acetoacetate => Acetone. Reaction R01366. No gene is listed for this step.

## Further reactions
  Succinate semialdehyde => Succinate. Succinate semialdehyde + NAD+ + H2O <=> Succinate + NADH + H+ (R00713, EC 1.2.1.16). Catalysed by succinate-semialdehyde dehydrogenase / glutarate-semialdehyde dehydrogenase: aldH1 (Nmlp_2162).
  Succinate semialdehyde => Succinate. Succinate semialdehyde + NADP+ + H2O <=> Succinate + NADPH + H+ (R00714, EC 1.2.1.16, 1.2.1.79). Catalysed by succinate-semialdehyde dehydrogenase / glutarate-semialdehyde dehydrogenase: aldH1.
  Succinate <=> Fumarate. Quinone + Succinate <=> Hydroquinone + Fumarate (R02164, EC 1.3.5.1). Catalysed by succinate dehydrogenase flavoprotein subunit: sdhA1 (Nmlp_1981), sdhA2 (Nmlp_3366); succinate dehydrogenase iron-sulfur subunit: sdhB (Nmlp_1980); succinate dehydrogenase cytochrome b subunit: sdhC (Nmlp_1978); succinate dehydrogenase membrane anchor subunit: sdhD (Nmlp_1979).
  Pyruvate => (S)-2-Acetolactate. (S)-2-Acetolactate + CO2 <=> 2 Pyruvate (R00226, EC 2.2.1.6). Catalysed by acetolactate synthase I/II/III large subunit: ilvB (Nmlp_3166); acetolactate synthase I/III small subunit: ilvN (Nmlp_3167).
  Pyruvate => Acetyl-CoA. 2 Reduced ferredoxin + Acetyl-CoA + CO2 + 2 H+ <=> 2 Oxidized ferredoxin + Pyruvate + CoA (R01196, EC 1.2.7.1, 1.2.7.11). Catalysed by pyruvate ferredoxin oxidoreductase alpha subunit: porA (Nmlp_3265); pyruvate ferredoxin oxidoreductase beta subunit: porB (Nmlp_3264); 2-oxoglutarate/2-oxoacid ferredoxin oxidoreductase subunit alpha: korA (Nmlp_3489); 2-oxoglutarate/2-oxoacid ferredoxin oxidoreductase subunit beta: korB2 (Nmlp_3098), korB1 (Nmlp_3490), korB3 (Nmlp_3698).
  Crotonoyl-CoA <=> (S)-3-Hydroxybutanoyl-CoA. (S)-3-Hydroxybutanoyl-CoA <=> Crotonoyl-CoA + H2O (R03026, EC 4.2.1.150). Catalysed by short-chain-enoyl-CoA hydratase: fadA4 (Nmlp_3330).
  (S)-3-Hydroxybutanoyl-CoA <=> Acetoacetyl-CoA. (S)-3-Hydroxybutanoyl-CoA + NADP+ <=> Acetoacetyl-CoA + NADPH + H+ (R01976, EC 1.1.1.157). Catalysed by 3-hydroxybutyryl-CoA dehydrogenase: hbd (Nmlp_3132).
  (R)-3-Hydroxybutanoyl-CoA <=> Crotonoyl-CoA. (R)-3-Hydroxybutanoyl-CoA <=> Crotonoyl-CoA + H2O (R03027, EC 4.2.1.55). Catalysed by 3-hydroxybutyryl-CoA dehydratase: maoC2 (Nmlp_3929).
  (R)-3-Hydroxybutanoyl-CoA <=> Poly-beta-hydroxybutyrate. n (R)-3-Hydroxybutanoyl-CoA <=> Poly-beta-hydroxybutyrate + n CoA (R04254, EC 2.3.1.304). Catalysed by poly[(R)-3-hydroxyalkanoate] polymerase subunit PhaC: phaC (Nmlp_3925); poly[(R)-3-hydroxyalkanoate] polymerase subunit PhaE: phaE (Nmlp_3926).
